Pathway: Flagellar assembly - Chitinophaga sp. MD30
KEGG pathway chim02040
Organism: Chitinophaga sp. MD30 (Prokaryotes > Bacteria > Bacteroidota > Chitinophaga)
Projected from a reference pathway through KEGG orthologs, so not all of it need apply to this organism.
Class: Cellular Processes > Cell motility

## Genes
* CK934_08065: RNA polymerase subunit sigma [K03086]
* CK934_25110: RNA polymerase subunit sigma [K03086]
* rpoN (CK934_05415): (GenBank) RNA polymerase sigma-54 factor [K03092]
